AGORA2 Clostridium baratii str Sullivan: Transport, extracellular
Organism: Clostridium baratii str Sullivan
140 reactions and 140 genes.

reaction | equation | compartment | EC | gene rule | PMID
12DGR180ti: 1,2 diacylglycerol transport (extracellular to cytoplasm, n-C18:0) | 1,2-Diacyl-sn-glycerol (dioctadecanoyl, n-C18:0) [extracellular space] -> 1,2-Diacyl-sn-glycerol (dioctadecanoyl, n-C18:0) [cytosol] | several | - | - | -
26DAPt2r: meso-2,6-Diaminoheptanedioate transport via proton symport, reversible | meso-2,6-Diaminoheptanedioate [extracellular space] + H+ [extracellular space] <-> meso-2,6-Diaminoheptanedioate [cytosol] + H+ [cytosol] | several | - | - | -
ACALDt: Acetaldehyde Reversible Transport | Acetaldehyde [extracellular space] <-> Acetaldehyde [cytosol] | several | - | - | -
ACGApts: N-Acetyl-D-glucosamine transport via PEP:Pyr PTS | N-acetyl-D-glucosamine [extracellular space] + Phosphoenolpyruvate [cytosol] -> N-acetyl-D-glucosamine 6-phosphate(2-) [cytosol] + Pyruvate [cytosol] | several | 2.7.1.69 | U729_RS04430 and U729_RS04430 and unknown gene and U729_RS06840 | -
ACtr: acetate transporter | Acetate [extracellular space] <-> Acetate [cytosol] | several | - | - | -
ADOCBLabc: Adenosylcobalamin transport via ABC system | Adenosylcobalamin [extracellular space] + ATP [cytosol] + H2O [cytosol] -> Adenosylcobalamin [cytosol] + ADP [cytosol] + H+ [cytosol] + phosphate [cytosol] | several | - | (U729_RS13535 or U729_RS05920) and (U729_RS05925 or U729_RS03180 or U729_RS13530) and (U729_RS13540 or U729_RS05915 or U729_RS03190) | -
ALAASPabc: L-alanyl-L-aspartate transport via ABC system | L-alanyl-L-aspartate [extracellular space] + ATP [cytosol] + H2O [cytosol] -> ADP [cytosol] + L-alanyl-L-aspartate [cytosol] + H+ [cytosol] + phosphate [cytosol] | several | - | U729_RS14270 or U729_RS14280 or U729_RS14275 or (U729_RS14265 or U729_RS07430) | -
ALAGLNabc: L-alanyl-L-glutamine transport via ABC system | L-alanyl-L-glutamine [extracellular space] + ATP [cytosol] + H2O [cytosol] -> ADP [cytosol] + L-alanyl-L-glutamine [cytosol] + H+ [cytosol] + phosphate [cytosol] | several | - | U729_RS14270 or U729_RS14280 or U729_RS14275 or (U729_RS07430 or U729_RS14265) | -
ALAGLUabc: L-alanyl-L-glutamate transport via ABC system | L-alanyl-L-glutamate [extracellular space] + ATP [cytosol] + H2O [cytosol] -> ADP [cytosol] + L-alanyl-L-glutamate [cytosol] + H+ [cytosol] + phosphate [cytosol] | several | - | U729_RS14270 or U729_RS14280 or U729_RS14275 or (U729_RS14265 or U729_RS07430) | -
ALAGLYabc: L-alanylglycine transport via ABC system | L-alanylglycine [extracellular space] + ATP [cytosol] + H2O [cytosol] -> ADP [cytosol] + L-alanylglycine [cytosol] + H+ [cytosol] + phosphate [cytosol] | several | - | U729_RS14270 or U729_RS14280 or U729_RS14275 or (U729_RS14265 or U729_RS07430) | -
ALAHISabc: L-alanyl-L-histidine transport via ABC system | L-alanyl-L-histidine [extracellular space] + ATP [cytosol] + H2O [cytosol] -> ADP [cytosol] + L-alanyl-L-histidine [cytosol] + H+ [cytosol] + phosphate [cytosol] | several | - | U729_RS14270 or U729_RS14280 or U729_RS14275 or (U729_RS14265 or U729_RS07430) | -
ALALEUabc: L-alanyl-L-leucine transport via ABC system | L-alanyl-L-leucine [extracellular space] + ATP [cytosol] + H2O [cytosol] -> ADP [cytosol] + L-alanyl-L-leucine [cytosol] + H+ [cytosol] + phosphate [cytosol] | several | - | U729_RS14270 or U729_RS14280 or U729_RS14275 or (U729_RS14265 or U729_RS07430) | -
ALATHRabc: L-alanyl-L-threonine transport via ABC system | L-alanyl-L-threonine [extracellular space] + ATP [cytosol] + H2O [cytosol] -> ADP [cytosol] + L-alanyl-L-threonine [cytosol] + H+ [cytosol] + phosphate [cytosol] | several | - | U729_RS14270 or U729_RS14280 or U729_RS14275 or (U729_RS07430 or U729_RS14265) | -
ALAt4r: Alanine-Sodium symporter | L-alanine [extracellular space] + Sodium [extracellular space] <-> L-alanine [cytosol] + Sodium [cytosol] | several | - | U729_RS14940 | -
ARBTpts: arbutin transport via PEP:Pyr PTS | Arbutin [extracellular space] + Phosphoenolpyruvate [cytosol] -> Arbutin 6-phosphate [cytosol] + Pyruvate [cytosol] | several | - | (U729_RS05030 or U729_RS10440 or U729_RS11835) and U729_RS06840 and unknown gene and (U729_RS05030 or U729_RS10440 or U729_RS11835) and (U729_RS11835 or U729_RS10440 or U729_RS05030) | -
ARBabc: L-arabinose transport via ABC system | L-arabinose [extracellular space] + ATP [cytosol] + H2O [cytosol] -> ADP [cytosol] + L-arabinose [cytosol] + H+ [cytosol] + phosphate [cytosol] | several | 3.6.3.17 | ((U729_RS10090 or U729_RS03480) and U729_RS10095 and U729_RS10100) or (U729_RS10105 or U729_RS03470 or U729_RS01130 or U729_RS11145) | -
ASPt2r: L-aspartate reversible transport via proton symport | L-aspartate [extracellular space] + H+ [extracellular space] <-> L-aspartate [cytosol] + H+ [cytosol] | several | - | U729_RS08610 | -
BTNabc: Biotin transport via ABC system | ATP [cytosol] + Biotin [extracellular space] + H2O [cytosol] -> ADP [cytosol] + Biotin [cytosol] + H+ [cytosol] + phosphate [cytosol] | several | - | U729_RS04455 | -
BUTSO3abc: butanesulfonate transport via ABC system | ATP [cytosol] + butanesulfonate [extracellular space] + H2O [cytosol] -> ADP [cytosol] + butanesulfonate [cytosol] + H+ [cytosol] + phosphate [cytosol] | several | - | unknown genes and U729_RS10170 | -
BUTt2r: Butyrate Transport via Proton Symport, Reversible | Butyrate [extracellular space] + H+ [extracellular space] <-> Butyrate [cytosol] + H+ [cytosol] | several | - | - | -
CADVt: Lysine/Cadaverine antiporter | 1,5-Diaminopentane [cytosol] + H+ [extracellular space] + L-lysine [extracellular space] <-> 1,5-Diaminopentane [extracellular space] + H+ [cytosol] + L-lysine [cytosol] | several | - | U729_RS14425 | -
LYSt2r: L-lysine reversible transport via proton symport | H+ [extracellular space] + L-lysine [extracellular space] <-> H+ [cytosol] + L-lysine [cytosol] | several | - | U729_RS11395 | -
CAt4i: Calcium transport via proton antiport, irreversible | calcium(2+) [extracellular space] + H+ [cytosol] -> calcium(2+) [cytosol] + H+ [extracellular space] | several | - | U729_RS09220 | -
CBL1abc: Cob(1)alamin transport via ABC system | ATP [cytosol] + Cob(I)alamin [extracellular space] + H2O [cytosol] -> ADP [cytosol] + Cob(I)alamin [cytosol] + H+ [cytosol] + phosphate [cytosol] | several | 3.6.3.33 | (U729_RS13535 or U729_RS05920) and (U729_RS05925 or U729_RS03180 or U729_RS13530) and (U729_RS05915 or U729_RS13540 or U729_RS03190) and unknown gene | -
CBL2abc: Cob(II)alamin transport via ABC system | ATP [cytosol] + Cob(II)alamin [extracellular space] + H2O [cytosol] -> ADP [cytosol] + Cob(II)alamin [cytosol] + H+ [cytosol] + phosphate [cytosol] | several | - | (U729_RS03180 or U729_RS13530 or U729_RS05925) and (U729_RS03190 or U729_RS13540 or U729_RS05915) and (U729_RS13535 or U729_RS05920) | -
CD2abc1: cadmium transport out via ABC system | ATP [cytosol] + Cadmium [cytosol] + H2O [cytosol] -> ADP [cytosol] + Cadmium [extracellular space] + H+ [cytosol] + phosphate [cytosol] | several | 3.6.3.3, 3.6.3.46 | U729_RS07165 or U729_RS15300 or U729_RS08330 or U729_RS02870 | -
CELBpts: cellobiose transport via PEPPyr PTS | cellobiose [extracellular space] + Phosphoenolpyruvate [cytosol] -> 6-Phospho-beta-D-glucosyl-(1,4)-D-glucose [cytosol] + Pyruvate [cytosol] | several | - | (U729_RS07755 and (U729_RS02030 or U729_RS04490 or U729_RS09775 or U729_RS08555 or U729_RS04925 or U729_RS02775 or U729_RS11185)) or (U729_RS02780 or U729_RS04495 or U729_RS07750) | -
CGLYabc: L-cysteinylglycine transport via ABC system | ATP [cytosol] + L-cysteinylglycine [extracellular space] + H2O [cytosol] -> ADP [cytosol] + L-cysteinylglycine [cytosol] + H+ [cytosol] + phosphate [cytosol] | several | - | U729_RS14270 or U729_RS14280 or U729_RS14275 or (U729_RS07430 or U729_RS14265) | -
CO2t: CO2 Transporter via Diffusion | CO2 [extracellular space] <-> CO2 [cytosol] | several | - | - | -
COBALTt5: cobalt transport in/out via permease (no H+) | Co2+ [cytosol] <-> Co2+ [extracellular space] | several | - | U729_RS06375 | -
CRO4t3: chromate transport out via proton antiport | chromate [cytosol] + H+ [extracellular space] <-> chromate [extracellular space] + H+ [cytosol] | several | - | U729_RS06850 or U729_RS06845 | -
DRIBabc: Deoxyribose transport via ABC system | ATP [cytosol] + 2-deoxy-D-ribose [extracellular space] + H2O [cytosol] -> ADP [cytosol] + 2-deoxy-D-ribose [cytosol] + H+ [cytosol] + phosphate [cytosol] | several | - | U729_RS11540 and U729_RS11525 and U729_RS11535 and U729_RS11530 | -
D_LACt2: D-Lactate Transport via Proton Symport | H+ [extracellular space] + D-lactate [extracellular space] <-> H+ [cytosol] + D-lactate [cytosol] | several | - | - | -
ETHAt2: Ethanolamine transport in via proton symport | Ethanolamine [extracellular space] + H+ [extracellular space] -> Ethanolamine [cytosol] + H+ [cytosol] | several | - | U729_RS07795 | -
ETHSO3abc: ethanesulfonate transport via ABC system | ATP [cytosol] + ethanesulfonate [extracellular space] + H2O [cytosol] -> ADP [cytosol] + ethanesulfonate [cytosol] + H+ [cytosol] + phosphate [cytosol] | several | - | unknown gene and U729_RS10170 and unknown gene | -
ETOHt2r: ethanol reversible transport via proton symport | Ethanol [extracellular space] + H+ [extracellular space] <-> Ethanol [cytosol] + H+ [cytosol] | several | - | - | -
FE2abc: iron (II) transport via ABC system | ATP [cytosol] + Fe2+ [extracellular space] + H2O [cytosol] -> ADP [cytosol] + Fe2+ [cytosol] + H+ [cytosol] + phosphate [cytosol] | several | - | U729_RS05110 or U729_RS09250 or U729_RS10045 | -
FE3abc: iron (III) transport via ABC system | ATP [cytosol] + Fe3+ [extracellular space] + H2O [cytosol] -> ADP [cytosol] + Fe3+ [cytosol] + H+ [cytosol] + phosphate [cytosol] | several | 3.6.3.30 | - | -
FECRMabc: Ferrichrome transport via ABC module | ATP [cytosol] + Ferrichrome [extracellular space] + H2O [cytosol] -> ADP [cytosol] + Ferrichrome [cytosol] + H+ [cytosol] + phosphate [cytosol] | several | - | unknown genes and U729_RS11600) or unknown genes and U729_RS03635) | -
FOLt: Folate Transport via Proton Symport | Folate [extracellular space] + H+ [extracellular space] <-> Folate [cytosol] + H+ [cytosol] | several | - | - | -
FORt2r: formate transport in via proton symport | Formate [extracellular space] + H+ [extracellular space] <-> Formate [cytosol] + H+ [cytosol] | several | - | U729_RS14155 | -
FRUpts: D-fructose transport via PEP:Pyr PTS | D-Fructose [extracellular space] + Phosphoenolpyruvate [cytosol] -> D-Fructose 1-phosphate [cytosol] + Pyruvate [cytosol] | several | - | (U729_RS01660 or U729_RS08120) and (U729_RS08120 or U729_RS01660) and unknown gene and (U729_RS08120 or U729_RS04765) and U729_RS06840 | -
FUMt2: fumarate irreversible transport via symport | Fumarate [extracellular space] + H+ [extracellular space] -> Fumarate [cytosol] + H+ [cytosol] | several | - | - | -
GALTpts: Galactitol transport via PEP:Pyr PTS | galactitol [extracellular space] + Phosphoenolpyruvate [cytosol] -> Galactitol 1-phosphate [cytosol] + Pyruvate [cytosol] | several | - | unknown gene and U729_RS06840 and unknown genes | -
GALabc: D-galactose transport via ABC system | ATP [cytosol] + D-Galactose [extracellular space] + H2O [cytosol] -> ADP [cytosol] + D-Galactose [cytosol] + H+ [cytosol] + phosphate [cytosol] | several | 3.6.3.17 | U729_RS02245 and (U729_RS02215 or U729_RS02255) and U729_RS02250 | -
GAMpts: D-glucosamine transport via PEP:Pyr PTS | D-Glucosamine [extracellular space] + Phosphoenolpyruvate [cytosol] -> D-Glucosamine 6-phosphate [cytosol] + Pyruvate [cytosol] | several | - | unknown gene and U729_RS06840 | -
GLCabc: D-glucose transport via ABC system | ATP [cytosol] + D-glucose [extracellular space] + H2O [cytosol] -> ADP [cytosol] + D-glucose [cytosol] + H+ [cytosol] + phosphate [cytosol] | several | 3.6.3.17 | (U729_RS10095 and (U729_RS10090 or U729_RS03480) and U729_RS10100) or (U729_RS03470 or U729_RS10105 or U729_RS11145 or U729_RS01130) | -
GLCpts: D-glucose transport via PEP:Pyr PTS | D-glucose [extracellular space] + Phosphoenolpyruvate [cytosol] -> D-Glucose 6-phosphate [cytosol] + Pyruvate [cytosol] | several | - | (U729_RS09830 and U729_RS09830 and (U729_RS04435 or U729_RS09830)) or (U729_RS09830 and U729_RS09830 and U729_RS06840 and (U729_RS09830 or U729_RS04435) and unknown gene) or (U729_RS04335 and U729_RS04335) | -
GLUABUTt7: 4-aminobutyrate/glutamate antiport | 4-Aminobutanoate [cytosol] + L-glutamate [extracellular space] <-> 4-Aminobutanoate [extracellular space] + L-glutamate [cytosol] | several | - | U729_RS04535 or U729_RS04545 | -
GLUt2r: L-glutamate transport via proton symport, reversible | L-glutamate [extracellular space] + H+ [extracellular space] <-> L-glutamate [cytosol] + H+ [cytosol] | several | - | (U729_RS05930 or U729_RS02360) or U729_RS08610 | -
GLYASNabc: Glycyl-L-asparagine transport via ABC system | ATP [cytosol] + Glycyl-L-asparagine [extracellular space] + H2O [cytosol] -> ADP [cytosol] + Glycyl-L-asparagine [cytosol] + H+ [cytosol] + phosphate [cytosol] | several | - | U729_RS14270 or U729_RS14280 or U729_RS14275 or (U729_RS14265 or U729_RS07430) | -
GLYASPabc: Glycyl-L-aspartate transport via ABC system | ATP [cytosol] + Glycyl-L-aspartate [extracellular space] + H2O [cytosol] -> ADP [cytosol] + Glycyl-L-aspartate [cytosol] + H+ [cytosol] + phosphate [cytosol] | several | - | U729_RS14270 or U729_RS14280 or U729_RS14275 or (U729_RS14265 or U729_RS07430) | -
GLYBabc: Glycine betaine transport via ABC system | ATP [cytosol] + glycine betaine [extracellular space] + H2O [cytosol] -> ADP [cytosol] + glycine betaine [cytosol] + H+ [cytosol] + phosphate [cytosol] | several | - | U729_RS05725 or U729_RS05720 | -
GLYC3Pabc: sn-Glycerol 3-phosphate transport via ABC system | ATP [cytosol] + Glycerol 3-phosphate [extracellular space] + H2O [cytosol] -> ADP [cytosol] + Glycerol 3-phosphate [cytosol] + H+ [cytosol] + phosphate [cytosol] | several | 3.6.3.20 | U729_RS10710 or (U729_RS01140 or U729_RS10690) or U729_RS01145 or U729_RS01150 | -
GLYC3Pt: glycerol-3-phosphate transport in via proton symport | Glycerol 3-phosphate [extracellular space] + H+ [extracellular space] <-> Glycerol 3-phosphate [cytosol] + H+ [cytosol] | several | - | U729_RS03720 | -
GLYCYSabc: Gly-Cys ABC transporter | ATP [cytosol] + Gly-Cys [extracellular space] + H2O [cytosol] -> ADP [cytosol] + Gly-Cys [cytosol] + H+ [cytosol] + phosphate [cytosol] | several | - | U729_RS14270 or U729_RS14280 or U729_RS14275 or (U729_RS14265 or U729_RS07430) | -
GLYCt: Glycerol Transport via Channel | Glycerol [cytosol] <-> Glycerol [extracellular space] | several | - | U729_RS05440 or U729_RS00425 | -
GLYGLNabc: Glycyl-L-glutamine transport via ABC system | ATP [cytosol] + Glycyl-L-glutamine [extracellular space] + H2O [cytosol] -> ADP [cytosol] + Glycyl-L-glutamine [cytosol] + H+ [cytosol] + phosphate [cytosol] | several | - | U729_RS14270 or U729_RS14280 or U729_RS14275 or (U729_RS14265 or U729_RS07430) | -
GLYGLUabc: Glycyl-L-glutamate transport via ABC system | ATP [cytosol] + Glycyl-L-glutamate [extracellular space] + H2O [cytosol] -> ADP [cytosol] + Glycyl-L-glutamate [cytosol] + H+ [cytosol] + phosphate [cytosol] | several | - | U729_RS14270 or U729_RS14280 or U729_RS14275 or (U729_RS14265 or U729_RS07430) | -
GLYLEUPEPT1tc: Transport of Glycylleucine by the Apical Pept1 Amino Acid Transporters | Glycylleucine [extracellular space] + H+ [extracellular space] -> Glycylleucine [cytosol] + H+ [cytosol] | several | - | U729_RS14270 or U729_RS14280 or U729_RS14275 or (U729_RS14265 or U729_RS07430) | -
GLYMETabc: Glycyl-L-methionine transport via ABC system | ATP [cytosol] + Glycyl-L-methionine [extracellular space] + H2O [cytosol] -> ADP [cytosol] + Glycyl-L-methionine [cytosol] + H+ [cytosol] + phosphate [cytosol] | several | - | U729_RS14270 or U729_RS14280 or U729_RS14275 or (U729_RS14265 or U729_RS07430) | -
GLYPHEabc: Glycyl-L-phenylalanine transport via ABC system | ATP [cytosol] + Glycylphenylalanine [extracellular space] + H2O [cytosol] -> ADP [cytosol] + Glycylphenylalanine [cytosol] + H+ [cytosol] + phosphate [cytosol] | several | - | U729_RS14270 or U729_RS14280 or U729_RS14275 or (U729_RS07430 or U729_RS14265) | -
GLYPROabc: Glycyl-L-proline transport via ABC system | ATP [cytosol] + Glycylproline [extracellular space] + H2O [cytosol] -> ADP [cytosol] + Glycylproline [cytosol] + H+ [cytosol] + phosphate [cytosol] | several | - | U729_RS14270 or U729_RS14280 or U729_RS14275 or (U729_RS07430 or U729_RS14265) | -
GLYTYRabc: Glycyl-L-tyrosine transport via ABC system | ATP [cytosol] + Glycyl-L-tyrosine [extracellular space] + H2O [cytosol] -> ADP [cytosol] + Glycyl-L-tyrosine [cytosol] + H+ [cytosol] + phosphate [cytosol] | several | - | U729_RS14270 or U729_RS14280 or U729_RS14275 or (U729_RS14265 or U729_RS07430) | -
H2Ot: H2O Transport via Diffusion | H2O [extracellular space] <-> H2O [cytosol] | several | - | - | -
H2td: hydrogen transport | Hydrogen [cytosol] <-> Hydrogen [extracellular space] | several | - | - | -
HEMEti: Heme transport via ABC system | ATP [cytosol] + H2O [cytosol] + Protoheme [extracellular space] -> ADP [cytosol] + H+ [cytosol] + Protoheme [cytosol] + phosphate [cytosol] | several | 3.6.3.41 | - | -
HEXSabc: hexanesulfonate transport via ABC system | ATP [cytosol] + H2O [cytosol] + hexanesulfonate [extracellular space] -> ADP [cytosol] + H+ [cytosol] + hexanesulfonate [cytosol] + phosphate [cytosol] | several | - | unknown gene and U729_RS10170 and unknown gene | -
HG2abc: Mercury (Hg+2) ABC transporter | ATP [cytosol] + H2O [cytosol] + Hg2+ [cytosol] -> ADP [cytosol] + H+ [cytosol] + Hg2+ [extracellular space] + phosphate [cytosol] | several | - | U729_RS02870 or U729_RS08330 or U729_RS15300 or U729_RS07165 | -
HYXNt: Hypoxanthine Transport | Hypoxanthine [extracellular space] <-> Hypoxanthine [cytosol] | several | - | U729_RS12395 or U729_RS13970 or U729_RS09745 | -
ILEt2r: L-isoleucine reversible transport via proton symport | H+ [extracellular space] + L-isoleucine [extracellular space] <-> H+ [cytosol] + L-isoleucine [cytosol] | several | - | U729_RS02440 or U729_RS03600 or U729_RS10545 | -
ISETACabc: isethionate transport via ABC system | ATP [cytosol] + H2O [cytosol] + Isethionic acid [extracellular space] -> ADP [cytosol] + H+ [cytosol] + Isethionic acid [cytosol] + phosphate [cytosol] | several | - | unknown gene and U729_RS10170 and unknown gene | -
LACpts: Lactose transport via PEP:Pyr PTS | Lactose [extracellular space] + Phosphoenolpyruvate [cytosol] -> Lactose 6-phosphate [cytosol] + Pyruvate [cytosol] | several | 2.8.3.1 | U729_RS10765 or U729_RS10760 or U729_RS10765 | -
LCYSTabc: L-cysteate transport via ABC system | L-cysteate(1-) [extracellular space] + ATP [cytosol] + H2O [cytosol] -> L-cysteate(1-) [cytosol] + ADP [cytosol] + H+ [cytosol] + phosphate [cytosol] | several | - | unknown gene and U729_RS10170 and unknown gene | -
LEUt2r: L-leucine reversible transport via proton symport | H+ [extracellular space] + L-leucine [extracellular space] <-> H+ [cytosol] + L-leucine [cytosol] | several | - | U729_RS02440 or U729_RS03600 or U729_RS10545 | -
L_LACt2r: L-Lactate Reversible Transport via Proton Symport | H+ [extracellular space] + L-lactate [extracellular space] <-> H+ [cytosol] + L-lactate [cytosol] | several | - | U729_RS08755 | -
MALTabc: maltose transport via ABC system | ATP [cytosol] + H2O [cytosol] + Maltose [extracellular space] -> ADP [cytosol] + H+ [cytosol] + Maltose [cytosol] + phosphate [cytosol] | several | 3.6.3.19 | (U729_RS10095 and (U729_RS10090 or U729_RS03480) and U729_RS10100) or (U729_RS10105 or U729_RS03470 or U729_RS01130 or U729_RS11145) | -
MALTpts: maltose transport via PEP:Pyr PTS | Maltose [extracellular space] + Phosphoenolpyruvate [cytosol] -> Maltose 6-phosphate [cytosol] + Pyruvate [cytosol] | several | - | unknown gene and U729_RS04335 and U729_RS06840 and U729_RS04335 | -
MANTRabc: mannotriose transport via ABC transporter | ATP [cytosol] + H2O [cytosol] + mannotriose (beta-1,4) [extracellular space] -> ADP [cytosol] + H+ [cytosol] + mannotriose (beta-1,4) [cytosol] + phosphate [cytosol] | several | - | - | -
MANabc: mannose transport via ABC transporter | ATP [cytosol] + H2O [cytosol] + D-Mannose [extracellular space] -> ADP [cytosol] + H+ [cytosol] + D-Mannose [cytosol] + phosphate [cytosol] | several | - | - | -
MANpts: D-mannose transport via PEP:Pyr PTS | D-Mannose [extracellular space] + Phosphoenolpyruvate [cytosol] -> D-Mannose 6-phosphate [cytosol] + Pyruvate [cytosol] | several | - | (U729_RS05005 or U729_RS12300) or ((U729_RS05015 or U729_RS04765) and U729_RS06840 and unknown gene and (U729_RS12305 or U729_RS05015) and (U729_RS05010 or U729_RS12295)) | -
MELIBt2r: Melibiose transport in via symport, reversible | H+ [extracellular space] + Melibiose [extracellular space] <-> H+ [cytosol] + Melibiose [cytosol] | several | - | U729_RS11860 | -
METALAabc: L-methionyl-L-alanine transport via ABC system | ATP [cytosol] + H2O [cytosol] + L-methionyl-L-alanine [extracellular space] -> ADP [cytosol] + H+ [cytosol] + L-methionyl-L-alanine [cytosol] + phosphate [cytosol] | several | - | U729_RS14270 or U729_RS14280 or U729_RS14275 or (U729_RS07430 or U729_RS14265) | -
METDabc: D-methionine transport via ABC system | ATP [cytosol] + H2O [cytosol] + D-Methionine [extracellular space] -> ADP [cytosol] + H+ [cytosol] + D-Methionine [cytosol] + phosphate [cytosol] | several | - | U729_RS08890 and U729_RS08885 and unknown gene | -
METSOX1abc: L-methionine S-oxide transport via ABC system | ATP [cytosol] + H2O [cytosol] + L-Methionine Sulfoxide [extracellular space] -> ADP [cytosol] + H+ [cytosol] + L-Methionine Sulfoxide [cytosol] + phosphate [cytosol] | several | - | U729_RS08890 and U729_RS08885 and unknown gene | -
METSOX2abc: L-methionine R-oxide transport via ABC system | ATP [cytosol] + H2O [cytosol] + L-methionine-R-sulfoxide [extracellular space] -> ADP [cytosol] + H+ [cytosol] + L-methionine-R-sulfoxide [cytosol] + phosphate [cytosol] | several | - | U729_RS08890 and U729_RS08885 and unknown gene | -
METabc: L-methionine transport via ABC system | ATP [cytosol] + H2O [cytosol] + L-methionine [extracellular space] -> ADP [cytosol] + H+ [cytosol] + L-methionine [cytosol] + phosphate [cytosol] | several | - | U729_RS08890 and unknown gene and U729_RS08885 | -
MK7te: Menaquinone secretion (menaquinone 7) | Menaquinone 7 [extracellular space] -> Menaquinone 7 [cytosol] | several | - | - | -
MNLpts: mannitol transport via PEP:Pyr PTS | D-Mannitol [extracellular space] + Phosphoenolpyruvate [cytosol] -> D-Mannitol 1-phosphate [cytosol] + Pyruvate [cytosol] | several | - | unknown genes and U729_RS06840 and unknown gene | -
MNt2: manganese transport in via proton symport | H+ [extracellular space] + Mn2+ [extracellular space] -> H+ [cytosol] + Mn2+ [cytosol] | several | - | - | -
MOPSabc: MOPS transport via ABC system | ATP [cytosol] + H2O [cytosol] + 3-(n-Morpholino)Propanesulfonic Acid [extracellular space] -> ADP [cytosol] + H+ [cytosol] + 3-(n-Morpholino)Propanesulfonic Acid [cytosol] + phosphate [cytosol] | several | - | unknown gene and U729_RS10170 and unknown gene | -
MSO3abc: methanesulfonate transport via ABC system (periplasm) | ATP [cytosol] + H2O [cytosol] + methanesulfonate [extracellular space] -> ADP [cytosol] + H+ [cytosol] + methanesulfonate [cytosol] + phosphate [cytosol] | several | - | unknown gene and U729_RS10170 and unknown gene | -
NACt2r: Nicotinic acid transport by proton symport reversible | H+ [cytosol] + Nicotinate [cytosol] <-> H+ [extracellular space] + Nicotinate [extracellular space] | several | - | - | -
NAt3_1: Sodium Proton Antiporter (H:Na Is 1:1) | H+ [extracellular space] + Sodium [cytosol] <-> H+ [cytosol] + Sodium [extracellular space] | several | - | U729_RS05945 or (U729_RS05945 and unknown gene) | -
NH4tb: Transport of Ammonium ion | Ammonium [extracellular space] <-> Ammonium [cytosol] | several | 3.2.1.18 | - | -
NO3abc: nitrate transport via ABC system | ATP [cytosol] + H2O [cytosol] + Nitrate [extracellular space] -> ADP [cytosol] + H+ [cytosol] + Nitrate [cytosol] + phosphate [cytosol] | several | - | U729_RS10160 | -
O2t5i: O2 transport in via diffusion | O2 [extracellular space] -> O2 [cytosol] | several | - | - | -
PBt: Lead (Pb+2) ABC transporter | ATP [cytosol] + H2O [cytosol] + Lead [cytosol] -> ADP [cytosol] + H+ [cytosol] + Lead [extracellular space] + phosphate [cytosol] | several | - | U729_RS02870 or U729_RS07165 or U729_RS15300 or U729_RS08330 | -
PHEt2r: L-phenylalanine reversible transport via proton symport | H+ [extracellular space] + L-phenylalanine [extracellular space] <-> H+ [cytosol] + L-phenylalanine [cytosol] | several | - | - | -
PIabc: phosphate transport via ABC system | ATP [cytosol] + H2O [cytosol] + phosphate [extracellular space] -> ADP [cytosol] + H+ [cytosol] + 2 phosphate [cytosol] | several | 3.6.3.27 | U729_RS12910 and U729_RS12900 and U729_RS12915 and U729_RS12905 | -
PIt6bi: PIt6b irreversible | H+ [extracellular space] + phosphate [extracellular space] -> H+ [cytosol] + phosphate [cytosol] | several | - | U729_RS00895 | -
PIt7ir | 3 Sodium [extracellular space] + phosphate [extracellular space] -> 3 Sodium [cytosol] + phosphate [cytosol] | several | - | U729_RS06790 or U729_RS02015 | -
PNTOt4: Pantothenate sodium symporter | Sodium [extracellular space] + (R)-Pantothenate [extracellular space] -> Sodium [cytosol] + (R)-Pantothenate [cytosol] | several | - | - | -
PPAt2r: Propionate transport via proton symport reversible | H+ [cytosol] + Propionate [cytosol] <-> H+ [extracellular space] + Propionate [extracellular space] | several | - | - | -
PPIt2e: Diphosphate export via proton symport | H+ [cytosol] + Diphosphate [cytosol] -> H+ [extracellular space] + Diphosphate [extracellular space] | several | - | U729_RS00895 | -
PROabc: L-proline transport via ABC system | ATP [cytosol] + H2O [cytosol] + L-proline [extracellular space] -> ADP [cytosol] + H+ [cytosol] + phosphate [cytosol] + L-proline [cytosol] | several | - | U729_RS05725 or U729_RS05720 | -
PTRCabc: Putrescine-ABC transport | ATP [cytosol] + H2O [cytosol] + Putrescine [extracellular space] -> ADP [cytosol] + H+ [cytosol] + phosphate [cytosol] + Putrescine [cytosol] | several | 3.6.3.31 | unknown gene and (U729_RS14970 or U729_RS03355) and U729_RS14980 and (U729_RS14985 or U729_RS10650) and unknown gene and U729_RS14975 and unknown gene | -
RIBFLVt2r: riboflavin transport in via proton symport reversible | H+ [extracellular space] + Riboflavin [extracellular space] <-> H+ [cytosol] + Riboflavin [cytosol] | several | - | U729_RS08205 | -
SALCpts: salicin transport via PEP:Pyr PTS | Phosphoenolpyruvate [cytosol] + Salicin [extracellular space] -> Pyruvate [cytosol] + Salicin 6-phosphate [cytosol] | several | - | unknown gene and (U729_RS05030 or U729_RS10440 or U729_RS11835) and U729_RS06840 and (U729_RS10440 or U729_RS05030 or U729_RS11835) and (U729_RS10440 or U729_RS05030 or U729_RS11835) | -
SBTpts: D sorbitol transport via PEPPyr PTS | Phosphoenolpyruvate [cytosol] + D-glucitol [extracellular space] -> Pyruvate [cytosol] + D-Sorbitol 6-phosphate [cytosol] | several | - | U729_RS06840 and unknown genes | -
SERt2r: L-serine reversible transport via proton symport | H+ [extracellular space] + L-serine [extracellular space] <-> H+ [cytosol] + L-serine [cytosol] | several | - | - | -
SHEMEabc: Siroheme transport via ABC system | ATP [cytosol] + H2O [cytosol] + Siroheme [extracellular space] -> ADP [cytosol] + H+ [cytosol] + phosphate [cytosol] + Siroheme [cytosol] | several | - | - | -
SO4t2: sulfate transport in via proton symport | H+ [extracellular space] + sulfate [extracellular space] <-> H+ [cytosol] + sulfate [cytosol] | several | - | U729_RS04355 | -
SPMDabc: spermidine transport via ABC system | ATP [cytosol] + H2O [cytosol] + Spermidine [extracellular space] -> ADP [cytosol] + H+ [cytosol] + phosphate [cytosol] + Spermidine [cytosol] | several | 3.6.3.31 | unknown gene and U729_RS14980 and (U729_RS14970 or U729_RS03355) and (U729_RS14985 or U729_RS10650) and unknown genes and U729_RS14975 | -
STYSabc: stachyose transport via ABC system (import) | ATP [cytosol] + H2O [cytosol] + Stachyose [extracellular space] -> ADP [cytosol] + H+ [cytosol] + phosphate [cytosol] + Stachyose [cytosol] | several | - | - | -
SUCCt2r: succinate transport via proton symport | H+ [extracellular space] + Succinate [extracellular space] <-> H+ [cytosol] + Succinate [cytosol] | several | - | - | -
SUCpts: sucrose transport via PEP:Pyr PTS | Phosphoenolpyruvate [cytosol] + Sucrose [extracellular space] -> Pyruvate [cytosol] + Sucrose 6-phosphate [cytosol] | several | 2.7.1.69 | (U729_RS01400 or U729_RS11490) and (U729_RS11490 or U729_RS01400) and unknown gene and U729_RS06840 | -
SULFACabc: sulfoacetate transport via ABC system | ATP [cytosol] + H2O [cytosol] + sulfoacetate [extracellular space] -> ADP [cytosol] + H+ [cytosol] + phosphate [cytosol] + sulfoacetate [cytosol] | several | - | U729_RS10170 and unknown genes | -
TAURabc: taurine transport via ABC system | ATP [cytosol] + H2O [cytosol] + Taurine [extracellular space] -> ADP [cytosol] + H+ [cytosol] + phosphate [cytosol] + Taurine [cytosol] | several | 3.6.3.36 | (unknown gene and U729_RS10170 and unknown gene) or U729_RS10160 | -
THMt3: Thiamine Transport in via Proton Antiport | H+ [cytosol] + Thiamin [extracellular space] <-> H+ [extracellular space] + Thiamin [cytosol] | several | - | - | -
THRt2r: L-threonine reversible transport via proton symport | H+ [extracellular space] + L-threonine [extracellular space] <-> H+ [cytosol] + L-threonine [cytosol] | several | - | - | -
TREpts: trehalose transport via PEP:Pyr PTS | Phosphoenolpyruvate [cytosol] + Trehalose [extracellular space] -> Pyruvate [cytosol] + alpha,alpha-Trehalose 6-phosphate [cytosol] | several | 2.7.1.69 | U729_RS09705 and U729_RS06840 and U729_RS09705 and unknown gene | -
TRPt2r: L-tryptophan reversible transport via proton symport | H+ [extracellular space] + L-tryptophan [extracellular space] <-> H+ [cytosol] + L-tryptophan [cytosol] | several | - | U729_RS01570 | -
TYRt2r: L-tyrosine reversible transport via proton symport | H+ [extracellular space] + L-tyrosine [extracellular space] <-> H+ [cytosol] + L-tyrosine [cytosol] | several | - | - | -
URAt2r: uracil transport in via proton symport reversible | H+ [extracellular space] + uracil [extracellular space] <-> H+ [cytosol] + uracil [cytosol] | several | - | U729_RS00640 | -
VALt2r: L-valine reversible transport via proton symport | H+ [extracellular space] + L-valine [extracellular space] <-> H+ [cytosol] + L-valine [cytosol] | several | - | U729_RS10545 or U729_RS03600 or U729_RS02440 | -
XYLt: D-Xylose Reversible Transport | aldehydo-D-xylose [extracellular space] <-> aldehydo-D-xylose [cytosol] | several | - | U729_RS08625 | -
ZNabc: zinc transport via ABC system | ATP [cytosol] + H2O [cytosol] + Zinc [extracellular space] -> ADP [cytosol] + H+ [cytosol] + phosphate [cytosol] + Zinc [cytosol] | several | 3.6.3.5 | U729_RS08305 and U729_RS00570 and U729_RS00575 | -
r1144: Major Facilitator (Mfs) Tcdb:2.A.18.6.3 | L-glutamate [extracellular space] + Sodium [extracellular space] -> L-glutamate [cytosol] + Sodium [cytosol] | several | - | (U729_RS02360 or U729_RS05930) or U729_RS14700 | -
r1667: Y+Lat2 Utilized Transport | L-arginine [extracellular space] + Ornithine [cytosol] <-> L-arginine [cytosol] + Ornithine [extracellular space] | several | - | U729_RS04720 or U729_RS11380 or U729_RS11810 | -
r2137: Major Facilitator(MFS) TCDB:2.A.1.14.6 | Chloride [extracellular space] <-> Chloride [cytosol] | several | - | U729_RS10260 | -
Cuabc: Copper transport via ABC system | ATP [cytosol] + Cu2+ [extracellular space] + H2O [cytosol] -> ADP [cytosol] + Cu2+ [cytosol] + H+ [cytosol] + phosphate [cytosol] | several | 3.6.3.4 | U729_RS07165 or U729_RS15300 or U729_RS08330 or U729_RS02870 | -
Cut1: Copper export via ATPase | ATP [cytosol] + Cu2+ [cytosol] + H2O [cytosol] -> ADP [cytosol] + Cu2+ [extracellular space] + H+ [cytosol] + phosphate [cytosol] | several | 3.6.3, 3.6.3.4 | U729_RS02870 or U729_RS07165 or U729_RS15300 or U729_RS08330 | -
HKt: H+/K+ Gastric/Non-Gastric P-ATPase And ABC ATPase | ATP [cytosol] + H2O [cytosol] + potassium [extracellular space] -> ADP [cytosol] + H+ [extracellular space] + potassium [cytosol] + phosphate [cytosol] | several | 3.6.3.10, 3.6.3.12 | U729_RS00870 or U729_RS00875 or U729_RS00865 | -
Kt1r: potassium transport via uniport reversible (facilitated diffusion) | potassium [extracellular space] <-> potassium [cytosol] | several | - | - | -
Kt3: potassium proton antiporter irreversible | H+ [extracellular space] + potassium [cytosol] -> H+ [cytosol] + potassium [extracellular space] | several | - | U729_RS14180 or U729_RS14175 | -
MG2abc: magnesium transport via ABC system | ATP [cytosol] + H2O [cytosol] + magnesium [extracellular space] -> ADP [cytosol] + H+ [cytosol] + magnesium [cytosol] + phosphate [cytosol] | several | 3.6.3.2 | - | -
MGt5: magnesium transport in/out via permease (no H+) | magnesium [cytosol] <-> magnesium [extracellular space] | several | - | U729_RS06375 | -
RIBABCte: D-ribose transport out via ABC system | ATP [cytosol] + H2O [cytosol] + D-ribose [cytosol] -> ADP [cytosol] + H+ [cytosol] + phosphate [cytosol] + D-ribose [extracellular space] | several | - | U729_RS11525 and U729_RS11540 and U729_RS11535 and U729_RS11530 | -
RIBabc: D-ribose transport via ABC system | ATP [cytosol] + H2O [cytosol] + D-ribose [extracellular space] -> ADP [cytosol] + H+ [cytosol] + phosphate [cytosol] + D-ribose [cytosol] | several | 3.6.3.17 | U729_RS11535 and U729_RS11540 and U729_RS11525 and U729_RS11530 | -